Organism: Erythranthe guttata. Proteins placed by automatic annotation (unreviewed entries).

Sub-pathway: S-adenosyl-L-methionine from L-methionine
Step 1 of 1: methionine adenosyltransferase (EC 2.5.1.6). Genes: MIMGU_mgv1a007849mg (A0A022PV61), MIMGU_mgv1a006187mg (A0A022QQL6), MIMGU_mgv1a021639mg (A0A022R6Q5), MIMGU_mgv1a007936mg (A0A022RFM6)
  L-methionine + ATP + H2O = S-adenosyl-L-methionine + phosphate + diphosphate [RHEA:21080]

Pathway: S-adenosyl-L-methionine biosynthesis (amino-acid biosynthesis) in Erythranthe guttata.
